Organism: Dorea phocaeensis. Proteins placed by automatic annotation (unreviewed entries).

Sub-pathway: phosphatidylglycerol from CDP-diacylglycerol
Step 1 of 2: CDP-diacylglycerol--glycerol-3-phosphate 1-phosphatidyltransferase (EC 2.7.8.5). Genes: pgsA (G5A66_11305, A0A850HJE3)
  a CDP-1,2-diacyl-sn-glycerol + sn-glycerol 3-phosphate = a 1,2-diacyl-sn-glycero-3-phospho-(1'-sn-glycero-3'-phosphate) + CMP + H(+) [RHEA:12593]

Pathway: phosphatidylglycerol biosynthesis (phospholipid metabolism) in Dorea phocaeensis.
